# RNA biosynthesis > transcriptional regulation > transcription factor (HSF)

Organism: Gossypium hirsutum
Source: MapMan bin assignment (PLAZA 5.0)

Genes assigned to this bin (80):
Gohir.D12G228300 Gohir.A06G062600 Gohir.D03G153000 Gohir.D12G158000 Gohir.A12G154800 Gohir.A08G064100 Gohir.A06G019400 Gohir.A08G241300 Gohir.A12G225800 Gohir.A13G187500 Gohir.D06G206400 Gohir.A12G207200 Gohir.D02G022000 Gohir.A10G033900 Gohir.D09G137600 Gohir.A05G030700 Gohir.D08G072600 Gohir.D11G130700 Gohir.D10G026100 Gohir.A13G156700 Gohir.A05G376800 Gohir.A11G010000 Gohir.A10G092000 Gohir.D11G049900 Gohir.D02G091100
Gohir.D09G200300 Gohir.D08G198000 Gohir.A02G018600 Gohir.D10G151300 Gohir.A02G107700 Gohir.D13G194400 Gohir.D11G030400 Gohir.D07G012000 Gohir.A09G135700 Gohir.D08G262000 Gohir.A11G031700 Gohir.A02G158000 Gohir.D03G051700 Gohir.A05G023100 Gohir.D08G266450 Gohir.D09G220800 Gohir.D09G072100 Gohir.D04G039000 Gohir.D01G110500 Gohir.D06G017800 Gohir.A08G245400 Gohir.A09G110880 Gohir.A09G072400 Gohir.A09G206700 Gohir.D03G068800
Gohir.D03G022800 Gohir.A03G014700 Gohir.A07G012200 Gohir.A10G115200 Gohir.A09G219000 Gohir.A11G046500 Gohir.D05G206601 Gohir.D03G173625 Gohir.D13G161500 Gohir.A06G199100 Gohir.A05G203500 Gohir.D06G060900 Gohir.D09G107400 Gohir.D10G034600 Gohir.A01G122700 Gohir.A03G076400 Gohir.D05G032100 Gohir.D13G026300 Gohir.A11G125400 Gohir.A02G141200 Gohir.A08G221668 Gohir.D10G096400 Gohir.D11G009300 Gohir.A08G179400 Gohir.A10G025400
Gohir.D05G024600 Gohir.A13G027500 Gohir.D08G241700 Gohir.A03G000047 Gohir.D12G209600

Identifier: 15.5.13
Parent bin: RNA biosynthesis > transcriptional regulation
